Pyridoxal 5'-phosphate biosynthesis in Streptomyces monashensis

Class: Cofactor biosynthesis. Proteins placed by automatic annotation (unreviewed entries).

Member: pyridoxal 5'-phosphate synthase (glutamine hydrolyzing) (EC 4.3.3.6). Genes: pdxS (BIV23_13035, A0A1S2QIC9)
  aldehydo-D-ribose 5-phosphate + D-glyceraldehyde 3-phosphate + L-glutamine = pyridoxal 5'-phosphate + L-glutamate + phosphate + 3 H2O + H(+) [RHEA:31507]
Member: pyridoxal 5'-phosphate synthase (glutamine hydrolyzing) (EC 4.3.3.6); glutaminase (EC 3.5.1.2). Genes: pdxT (BIV23_13030, A0A1S2QGU4)
  aldehydo-D-ribose 5-phosphate + D-glyceraldehyde 3-phosphate + L-glutamine = pyridoxal 5'-phosphate + L-glutamate + phosphate + 3 H2O + H(+) [RHEA:31507]
  L-glutamine + H2O = L-glutamate + NH4(+) [RHEA:15889]
